# Starch and sucrose metabolism - Pseudomonas parafulva
KEGG pathway ppv00500
Organism: Pseudomonas parafulva (Prokaryotes > Bacteria > other Gammaproteobacteria > Pseudomonas)
Derived from the reference map by orthology, which does not show that the pathway is active here.
Class: Metabolism > Carbohydrate metabolism

Trehalose biosynthesis, D-glucose-1P => trehalose (module M00565, partly present)
Step 1: D-Glucose 1-phosphate => ADP-glucose. Reaction R00948. No gene is listed for this step.
Step 2: ADP-glucose => Amylose. ADP-glucose + Amylose <=> ADP + Amylose (R02421, EC 2.4.1.21). Catalysed by starch synthase: NJ69_06415.
Step 3: Amylose <=> Starch (R02110, EC 2.4.1.18). Catalysed by 1,4-alpha-glucan branching enzyme: NJ69_06365.
Step 4: Starch => Maltodextrin. Starch + n H2O <=> (n+1) Maltodextrin (R11261, EC 3.2.1.68). Catalysed by isoamylase: NJ69_06390.
Step 5: Maltodextrin <=> 1-alpha-D-[(1->4)-alpha-D-Glucosyl](n-1)-alpha-D-glucopyranoside (R01824, EC 5.4.99.15). Catalysed by (1->4)-alpha-D-glucan 1-alpha-D-glucosylmutase: NJ69_06400.
Step 6: 1-alpha-D-[(1->4)-alpha-D-Glucosyl](n-1)-alpha-D-glucopyranoside => alpha,alpha-Trehalose. 1-alpha-D-[(1->4)-alpha-D-Glucosyl](n-1)-alpha-D-glucopyranoside + H2O <=> alpha,alpha-Trehalose + Maltodextrin (R11256, EC 3.2.1.141). Catalysed by maltooligosyltrehalose trehalohydrolase: NJ69_06410.

Glycogen degradation, glycogen => glucose-6P (module M00855, partly present)
Step 1: Starch => D-Glucose 1-phosphate. Starch + Orthophosphate <=> Amylose + D-Glucose 1-phosphate (R02111, EC 2.4.1.1). Catalysed by glycogen phosphorylase: NJ69_20620; 4-alpha-glucanotransferase: NJ69_06405.
Step 2: D-Glucose 1-phosphate <=> D-Glucose 6-phosphate (R08639, EC 5.4.2.2). Catalysed by phosphoglucomutase: NJ69_08420; phosphomannomutase / phosphoglucomutase: NJ69_18405.

Further reactions
  D-Glucose 1-phosphate => UDP-glucose. UTP + D-Glucose 1-phosphate <=> Diphosphate + UDP-glucose (R00289, EC 2.7.7.9). Catalysed by UTP--glucose-1-phosphate uridylyltransferase: NJ69_09635.
  D-Glucose => D-Glucose 6-phosphate. ATP + D-Glucose <=> ADP + D-Glucose 6-phosphate (R00299, EC 2.7.1.2). Catalysed by glucokinase: NJ69_01620.
  D-Glucose 6-phosphate <=> D-Fructose 6-phosphate (R00771, EC 5.3.1.9). Catalysed by glucose-6-phosphate isomerase: NJ69_00360.
  alpha-Maltose 1-phosphate => Amylose. alpha-Maltose 1-phosphate + Amylose(n) <=> Orthophosphate + Amylose(n+2) (R09994, EC 2.4.99.16). Catalysed by starch synthase (maltosyl-transferring): NJ69_06355.
  Cellobiose => D-Glucose. Cellobiose + H2O <=> 2 D-Glucose (R00306, EC 3.2.1.21). Catalysed by beta-glucosidase: NJ69_13005.
  Cellodextrin => Cellobiose + D-Glucose. Cellodextrin + (n-2) H2O <=> (n-2) D-Glucose + Cellobiose (R02887, EC 3.2.1.21). Catalysed by beta-glucosidase: NJ69_13005.
  Starch <=> Dextrin + Maltose (R02112, EC 3.2.1.1). Catalysed by maltose alpha-D-glucosyltransferase / alpha-amylase: NJ69_06360.
  Maltose <=> alpha,alpha-Trehalose (R01557, EC 5.4.99.16). Catalysed by maltose alpha-D-glucosyltransferase / alpha-amylase: NJ69_06360.
  Maltose => D-Glucose + Amylose. Amylose + n D-Glucose <=> n Maltose (R05196, EC 2.4.1.25). Catalysed by 4-alpha-glucanotransferase: NJ69_06405.
  Maltodextrin => Maltose. Maltodextrin + H2O <=> Maltose (R11262, EC 3.2.1.1). Catalysed by maltose alpha-D-glucosyltransferase / alpha-amylase: NJ69_06360.
  D-Fructose => D-Fructose 6-phosphate. ATP + D-Fructose <=> ADP + D-Fructose 6-phosphate (R00760, EC 2.7.1.4). Catalysed by fructokinase: NJ69_21065.
  beta-D-Glucoside => D-Glucose. beta-D-Glucoside + H2O <=> D-Glucose + ROH (R03527, EC 3.2.1.21). Catalysed by beta-glucosidase: NJ69_13005.
